Propanoate metabolism in Lentzea kentuckyensis NRRL B 24416
Subsystem of EMBL GEMs Lentzea kentuckyensis NRRL B 24416, a genome-scale metabolic model of Lentzea kentuckyensis NRRL B 24416. It holds 3 reactions and 9 genes.
The model file names no subsystems; reactions are grouped by the subsystem or pathway that their identifiers have in BiGG, VMH, KEGG or MetaCyc, so a group may be only a fragment of its pathway.

reaction | equation | compartment | EC | gene rule | PMID
ACS2: Acetyl-CoA synthase (propionate) | ATP + CoA + Propionate (n-C3:0) → AMP + Propanoyl-CoA + Diphosphate | cytosol | 6.2.1.17 | WP_086663149.1 or WP_086663330.1 or WP_086666327.1 | -
PPCOAC: Propionyl-CoA carboxylase | ATP + Bicarbonate + Propanoyl-CoA → ADP + H+ + (S)-Methylmalonyl-CoA + Phosphate | cytosol | 6.4.1.3 | (WP_086660909.1 and WP_086665045.1) or (WP_086662909.1 and WP_086665046.1) or (WP_086665045.1 and WP_086665046.1) | -
MMTSAO: (S)-Methylmalonate semialdehyde:NAD+ oxidoreductase (CoA-propanoylating) | CoA + NAD+ + (S)-Methylmalonate semialdehyde → CO2 + NADH + Propanoyl-CoA | cytosol | 1.2.1.27 | WP_086665550.1 or WP_086667802.1 | -

Genes: WP_086663149.1, WP_086663330.1, WP_086666327.1, WP_086665550.1, WP_086667802.1, WP_086660909.1, WP_086665045.1, WP_086662909.1, WP_086665046.1